# RNA biosynthesis > transcriptional regulation > B3  transcription factor superfamily > transcription factor (RAV/NGATHA)

Organism: Zostera marina
Source: MapMan bin assignment (PLAZA 5.0)

Genes assigned to this bin (9):
- Zosma01g31410
- Zosma01g39140
- Zosma03g01340
- Zosma03g21490
- Zosma03g30640
- Zosma04g19100
- Zosma05g06670
- Zosma05g33630
- Zosma06g17950

Identifier: 15.5.5.3
Parent bin: RNA biosynthesis > transcriptional regulation > B3  transcription factor superfamily
